# Inositol phosphate metabolism - Paracoccus sediminicola
KEGG pathway pdim00562
Organism: Paracoccus sediminicola (Prokaryotes > Bacteria > Alphaproteobacteria > Paracoccus)
Genes are placed on KEGG's reference pathway by orthology. The organism may not use every step.
Only part of this genome's gene assignments is listed here.
Class: Metabolism > Carbohydrate metabolism

Reactions
* myo-Inositol <=> 2,4,6/3,5-Pentahydroxycyclohexanone. myo-Inositol + NAD+ <=> 2,4,6/3,5-Pentahydroxycyclohexanone + NADH + H+ (R01183, EC 1.1.1.18). Catalysed by myo-inositol 2-dehydrogenase / D-chiro-inositol 1-dehydrogenase: iolG (PAF18_11915).
* 2,4,6/3,5-Pentahydroxycyclohexanone <=> 3D-3,5/4-Trihydroxycyclohexane-1,2-dione. 2,4,6/3,5-Pentahydroxycyclohexanone <=> 3D-3,5/4-Trihydroxycyclohexane-1,2-dione + H2O (R02782, EC 4.2.1.44). Catalysed by inosose dehydratase: iolE (PAF18_11875).
* 2-Deoxy-5-keto-D-gluconic acid => 2-Deoxy-5-keto-D-gluconic acid 6-phosphate. 2-Deoxy-5-keto-D-gluconic acid + ATP <=> 2-Deoxy-5-keto-D-gluconic acid 6-phosphate + ADP (R05661, EC 2.7.1.92). Catalysed by 5-dehydro-2-deoxygluconokinase: iolC (PAF18_11885).
* Glycerone phosphate => D-Glyceraldehyde 3-phosphate. D-Glyceraldehyde 3-phosphate <=> Glycerone phosphate (R01015, EC 5.3.1.1). Catalysed by triosephosphate isomerase (TIM): tpiA (PAF18_03430).
* 1D-chiro-Inositol <=> 1-Keto-D-chiro-inositol. 1D-chiro-Inositol + NAD+ <=> 1-Keto-D-chiro-inositol + NADH + H+ (R09951, EC 1.1.1.369). Catalysed by myo-inositol 2-dehydrogenase / D-chiro-inositol 1-dehydrogenase: iolG.
